(R,R)-butane-2,3-diol biosynthesis in Seonamhaeicola marinus

Class: Polyol metabolism. Proteins placed by automatic annotation (unreviewed entries).

Sub-pathway: (R,R)-butane-2,3-diol from pyruvate
Step 2 of 3: acetolactate decarboxylase (EC 4.1.1.5). Genes: budA (FUA24_10420, A0A5D0I8J9)
  (2S)-2-acetolactate + H(+) = (R)-acetoin + CO2 [RHEA:21580]
